# Efna3
Organism: Mus musculus (translated from human by orthology)
Identifier: O08545
Protein name: Ephrin-A3

Regulation collected from pathway and interaction resources:
1. Adam10 (Disintegrin and metalloproteinase domain-containing protein 10) acts on Efna3 [Cellinker, LRdb; PMID 19823572]
2. Epha2 (Ephrin type-A receptor 2) acts on Efna3 [CellCall, HPRD, PhosphoPoint, Ramilowski2015; PMID 12907451]
3. Epha4 (Ephrin type-A receptor 4) acts on Efna3 [CellCall, HPRD, PhosphoPoint, Ramilowski2015, Wang; PMID 12496762]
4. Epha5 acts on Efna3 [CellCall, HPRD, PhosphoPoint; PMID 10516308]
5. Epha7 (Ephrin type-A receptor 7) acts on Efna3 [CellCall, HPRD, PhosphoPoint, Ramilowski2015; PMID 10366629]
6. Signalling regulators without a cited paper, each acts on Efna3: Epha1, Epha8 [CellCall, Ramilowski2015]; Ephb1 [Ramilowski2015]
7. Epas1 (Endothelial PAS domain-containing protein 1) regulates transcription of Efna3 [PAZAR; PMID 20061373]
8. Foxp3 (Forkhead box protein P3) regulates transcription of Efna3 [HTRIdb; PMID 20554955]
9. Hif1a (Hypoxia-inducible factor 1-alpha) regulates transcription of Efna3 [HTRIdb; PMID 19828020]
10. Binding partners, no direction known: Prss23 [HPRD, SPIKE; PMID 16169070]